Pathway: Mannose type O-glycan biosynthesis - Schizophyllum commune
KEGG pathway scm00515
Organism: Schizophyllum commune (Eukaryotes > Fungi > Basidiomycetes > Agaricomycetes)
Projected from a reference pathway through KEGG orthologs, so not all of it need apply to this organism.
Class: Metabolism > Glycan biosynthesis and metabolism

[Reactions]
- Dolichyl phosphate D-mannose + [Protein]-L-serine => (Man)1 (Ser/Thr)1. Dolichyl phosphate D-mannose + [Protein]-L-serine <=> Dolichyl phosphate + G13027 (R07620, EC 2.4.1.109). Catalysed by dolichyl-phosphate-mannose-protein mannosyltransferase: SCHCODRAFT_02608656 (SCHCO_02608656), SCHCODRAFT_02619483 (SCHCO_02619483), SCHCODRAFT_02645933 (SCHCO_02645933).
